L-arginine biosynthesis in Streptomyces sparsogenes DSM 40356

Class: Amino-acid biosynthesis. Proteins placed by automatic annotation (unreviewed entries).

Sub-pathway: N(2)-acetyl-L-ornithine from L-glutamate
Step 1 of 4: amino-acid N-acetyltransferase (EC 2.3.1.1); glutamate N-acetyltransferase (EC 2.3.1.35). Genes: argJ (SPAR_29286, A0A1R1SC17), argJ (SPAR_00869, A0A1R1ST62)
  L-glutamate + acetyl-CoA = N-acetyl-L-glutamate + CoA + H(+) [RHEA:24292]
  N(2)-acetyl-L-ornithine + L-glutamate = N-acetyl-L-glutamate + L-ornithine [RHEA:15349]
Step 2 of 4: acetylglutamate kinase (EC 2.7.2.8). Genes: argB (SPAR_00864, A0A1R1ST12)
  N-acetyl-L-glutamate + ATP = N-acetyl-L-glutamyl 5-phosphate + ADP [RHEA:14629]
Step 3 of 4: N-acetyl-gamma-glutamyl-phosphate reductase (EC 1.2.1.38). Genes: argC (SPAR_00874, A0A1R1ST35)
  N-acetyl-L-glutamate 5-semialdehyde + phosphate + NADP(+) = N-acetyl-L-glutamyl 5-phosphate + NADPH + H(+) [RHEA:21588]
Step 4 of 4: acetylornithine transaminase (EC 2.6.1.11). Genes: argD (SPAR_00859, A0A1R1ST37)
  N(2)-acetyl-L-ornithine + 2-oxoglutarate = N-acetyl-L-glutamate 5-semialdehyde + L-glutamate [RHEA:18049]

Sub-pathway: carbamoyl phosphate from bicarbonate
Step 1 of 1: carbamoyl-phosphate synthase (glutamine-hydrolyzing) (EC 6.3.5.5). Genes: carA (SPAR_00350, A0A1R1ST61)
  hydrogencarbonate + L-glutamine + 2 ATP + H2O = carbamoyl phosphate + L-glutamate + 2 ADP + phosphate + 2 H(+) [RHEA:18633]
  L-glutamine + H2O = L-glutamate + NH4(+) [RHEA:15889]
Step 1 of 1: carbamoyl-phosphate synthase (glutamine-hydrolyzing) (EC 6.3.5.5); carbamoyl-phosphate synthase (ammonia) (EC 6.3.4.16). Genes: carB (SPAR_00345, A0A1R1ST88)
  hydrogencarbonate + L-glutamine + 2 ATP + H2O = carbamoyl phosphate + L-glutamate + 2 ADP + phosphate + 2 H(+) [RHEA:18633]
  hydrogencarbonate + NH4(+) + 2 ATP = carbamoyl phosphate + 2 ADP + phosphate + 2 H(+) [RHEA:18029]

Sub-pathway: L-arginine from L-ornithine and carbamoyl phosphate
Step 2 of 3: argininosuccinate synthase (EC 6.3.4.5). Genes: argG (SPAR_27151, A0A1R1SDF0)
  L-citrulline + L-aspartate + ATP = 2-(N(omega)-L-arginino)succinate + AMP + diphosphate + H(+) [RHEA:10932]
Step 3 of 3: argininosuccinate lyase (EC 4.3.2.1). Genes: argH (SPAR_24141, A0A1R1SEM6), argH (SPAR_00824, A0A1R1ST22)
  2-(N(omega)-L-arginino)succinate = fumarate + L-arginine [RHEA:24020]

Not placed at a step:
Other members. Genes: SPAR_32791 (A0A1R1SAU9), argR (SPAR_00854, A0A1R1ST11)
